Clusters of the STRING functional association network
Organism: Ovis aries

Troponin complex, and Muscle cell fate specification: TNNT3, TNNI3, TNNT1, TNNI2, TNNC1, MYLPF, MYL3, MYL4, TPM2, MYL2, TNNI1, W5QBX2_SHEEP, MYH7
Pwp2p-containing subcomplex of 90S preribosome: UTP18, PWP2, UTP6, TBL3, WDR36, WDR3
Troponin, and Tropomyosin: TNNT3, TNNT1, TNNI2, MYLPF, TPM2, TNNI1
Titin binding, and Nebulin-like: NEB, TCAP, TTN, MYL1, CAPN3
Myosin II complex, and Mesenchyme migration: LMOD1, MYH10, TAGLN, MYH11, MYL6, MYL12A, MYL12B, ACTG2, ACTA2, MYL9, CNN1, MYH9, MYLK
Myosin II complex, and Mesenchyme migration: MYH10, MYL6, MYL12A, MYL12B, ACTG2, ACTA2, MYL9, MYH9
Telethonin binding, and The Nebulin repeat is present also in Las1. Tandem arrays of these repeats are known to bind actin.: NEBL, LMOD2, MYPN, CSRP3, MYOZ2
t-UTP complex, and Positive regulation of rRNA processing: UTP4, HEATR1, UTP15, WDR75, WDR43
Class I myosin, motor domain, and Twinfilin: ACTB, MYO1D, MYO1C, MYO1B, TWF1
Mixed, incl. Calcineurin activates NFAT, and Sarcoplasmic reticulum membrane: CAMK4, S100A1, RYR2, NFATC1, NOS1, CALML5, W5P4K3_SHEEP, W5P5F5_SHEEP, ENSOARP00000005690, RYR1, DCLK2, CAMK2A, W5PAV6_SHEEP, AIF1L, W5PC46_SHEEP, PPP3CB, TRDN, W5PE86_SHEEP, CAMK2G, CASQ1, MIP, W5PG97_SHEEP, PPP3CC, CALM3, W5PR28_SHEEP, RCAN1, PSKH2, CABP1, PPP3CA, CAMKK2, CAMK2B, W5Q3X2_SHEEP, ASPH, FKBP1B, CAMKK1, CALML4, CAMK2D, W5QB29_SHEEP, NFATC4, PPP3R1, WDR92, RYR3, HPCAL4, CASQ2, LOC105614854
Mixed, incl. Calcineurin activates NFAT, and Sarcoplasmic reticulum membrane: CAMK4, S100A1, RYR2, NFATC1, NOS1, CALML5, W5P4K3_SHEEP, W5P5F5_SHEEP, ENSOARP00000005690, RYR1, CAMK2A, AIF1L, W5PC46_SHEEP, PPP3CB, TRDN, W5PE86_SHEEP, CAMK2G, CASQ1, MIP, W5PG97_SHEEP, PPP3CC, CALM3, W5PR28_SHEEP, RCAN1, PPP3CA, CAMKK2, CAMK2B, W5Q3X2_SHEEP, ASPH, FKBP1B, CAMKK1, CALML4, CAMK2D, NFATC4, PPP3R1, WDR92, RYR3, HPCAL4, CASQ2, LOC105614854
Mixed, incl. Regulation of release of sequestered calcium ion into cytosol by sarcoplasmic reticulum, and Calcium/calmodulin-dependent protein kinase II, association-domain: CAMK4, S100A1, RYR2, NOS1, CALML5, ENSOARP00000005690, RYR1, CAMK2A, TRDN, CAMK2G, CASQ1, MIP, W5PG97_SHEEP, CALM3, W5PR28_SHEEP, CAMKK2, CAMK2B, ASPH, FKBP1B, CAMKK1, CALML4, CAMK2D, RYR3, HPCAL4, CASQ2, LOC105614854
CaMK IV-mediated phosphorylation of CREB, and Calcium/calmodulin-dependent protein kinase II, association-domain: CAMK4, NOS1, CALML5, ENSOARP00000005690, CAMK2A, CAMK2G, MIP, CALM3, W5PR28_SHEEP, CAMKK2, CAMK2B, CAMKK1, CALML4, CAMK2D, LOC105614854
CaMK IV-mediated phosphorylation of CREB, and Calcium/calmodulin-dependent protein kinase II, association-domain: CAMK4, NOS1, CALML5, CAMK2A, CALM3, CAMKK2, CAMKK1, CALML4, CAMK2D, LOC105614854
CaMK IV-mediated phosphorylation of CREB: CAMK4, CALML5, CALM3, CAMKK2, CAMKK1
Calcium/calmodulin-dependent protein kinase II, association-domain, and Synaptic signaling by nitric oxide: NOS1, CAMK2A, CALML4, CAMK2D, LOC105614854
Mixed, incl. RyR domain, and Calsequestrin: S100A1, RYR2, RYR1, TRDN, CASQ1, W5PG97_SHEEP, ASPH, FKBP1B, RYR3, CASQ2
Calsequestrin, and Ryanodine receptor, SPRY domain 2: RYR2, TRDN, CASQ1, RYR3, CASQ2
Calcineurin-mediated signaling, and Calcineurin activates NFAT: NFATC1, W5PC46_SHEEP, PPP3CB, W5PE86_SHEEP, PPP3CC, RCAN1, PPP3CA, W5Q3X2_SHEEP, NFATC4, PPP3R1, WDR92
Calcineurin complex, and Nuclear factor of activated T cells (NFAT): NFATC1, PPP3CB, PPP3CA, NFATC4, PPP3R1
Calcineurin complex, and Calcineurin activates NFAT: W5PC46_SHEEP, W5PE86_SHEEP, PPP3CC, W5Q3X2_SHEEP, WDR92
Creatine kinase activity, and Creatine metabolic process: W5NQ67_SHEEP, W5P716_SHEEP, CKM, LOC101108520, GAMT, CKMT2, GATM
Mixed, incl. Calponin/LIMCH1, and Hemidesmosome: SRF, DST, CALD1, SMTN, CNN2, W5PWI7_SHEEP, MYOCD, PARP10, PLEC, EPPK1, NRBP2, CNN3
Hemidesmosome, and Calponin/LIMCH1: DST, CNN2, PARP10, PLEC, EPPK1, NRBP2
Calponin/LIMCH1, and Negative regulation of amyloid-beta clearance: SRF, CALD1, SMTN, W5PWI7_SHEEP, MYOCD, CNN3
RHO GTPases Activate WASPs and WAVEs, and CCDC144C-like, coiled-coil domain: W5NPM5_SHEEP, BAIAP2, WIPF1, W5NRE4_SHEEP, WASL, W5NVA1_SHEEP, ARPC5, W5NVN5_SHEEP, W5NVW5_SHEEP, WASF2, SRGAP1, MYO1F, BRK1, SRGAP2, ACTR3B, ARPC4, W5P836_SHEEP, ABI3, ARHGEF7, SRGAP3, SCRN2, ARPC1A, WASF1, ACTR3, W5PRB7_SHEEP, WAS, W5PSF6_SHEEP, W5PSK3_SHEEP, WASF3, ARPC5L, WIPF2, W5PYZ3_SHEEP, W5Q1Y5_SHEEP, CYFIP1, W5Q2Z0_SHEEP, ABI1, NCKAP1L, NCKIPSD, NCKAP1, ARPC3, W5Q864_SHEEP, ABI2, ARPC1B, W5QBS6_SHEEP, W5QCX5_SHEEP, ARPC2, ACTR2, HCLS1
RHO GTPases Activate WASPs and WAVEs, and CCDC144C-like, coiled-coil domain: W5NPM5_SHEEP, BAIAP2, W5NRE4_SHEEP, WASL, W5NVA1_SHEEP, ARPC5, W5NVN5_SHEEP, W5NVW5_SHEEP, WASF2, BRK1, ACTR3B, ARPC4, W5P836_SHEEP, ABI3, SCRN2, ARPC1A, WASF1, ACTR3, W5PRB7_SHEEP, W5PSK3_SHEEP, WASF3, ARPC5L, W5PYZ3_SHEEP, W5Q1Y5_SHEEP, CYFIP1, W5Q2Z0_SHEEP, ABI1, NCKAP1L, NCKIPSD, NCKAP1, ARPC3, W5Q864_SHEEP, ABI2, ARPC1B, W5QBS6_SHEEP, W5QCX5_SHEEP, ARPC2, ACTR2, HCLS1
RHO GTPases Activate WASPs and WAVEs: BAIAP2, WASL, ARPC5, W5NVW5_SHEEP, WASF2, BRK1, ACTR3B, ARPC4, W5P836_SHEEP, ABI3, SCRN2, ARPC1A, WASF1, ACTR3, W5PRB7_SHEEP, WASF3, ARPC5L, W5PYZ3_SHEEP, CYFIP1, W5Q2Z0_SHEEP, ABI1, NCKAP1L, NCKIPSD, NCKAP1, ARPC3, W5Q864_SHEEP, ABI2, ARPC1B, W5QBS6_SHEEP, W5QCX5_SHEEP, ARPC2, ACTR2, HCLS1
Arp2/3 protein complex: WASL, ARPC5, ACTR3B, ARPC4, ARPC1A, ACTR3, W5PRB7_SHEEP, ARPC5L, W5PYZ3_SHEEP, W5Q2Z0_SHEEP, NCKIPSD, ARPC3, ARPC1B, W5QBS6_SHEEP, W5QCX5_SHEEP, ARPC2, ACTR2, HCLS1
Arp2/3 protein complex: ARPC5, ARPC4, ARPC1A, ARPC5L, W5Q2Z0_SHEEP, NCKIPSD, ARPC3, ARPC1B, W5QBS6_SHEEP, W5QCX5_SHEEP, ARPC2
Arp2/3 protein complex: ARPC5, ARPC4, ARPC1A, ARPC3, ARPC2
Arp2/3 complex subunit 2/4, and ARP2/3 complex 16 kDa subunit (p16-Arc): ARPC5L, W5Q2Z0_SHEEP, NCKIPSD, W5QBS6_SHEEP, W5QCX5_SHEEP
Meiotic chromosome movement towards spindle pole, and Actin cap: WASL, ACTR3B, ACTR3, ACTR2, HCLS1
Mixed, incl. Sas10/Utp3/C1D, and Translation initiation factor, beta propellor-like domain: UTP3, WDR46, KRR1, DCAF13, UTP11
SCAR complex: BAIAP2, W5NVW5_SHEEP, WASF2, BRK1, WASF1, CYFIP1, ABI1, NCKAP1L, NCKAP1, ABI2
SCAR complex: BRK1, WASF1, CYFIP1, NCKAP1L, NCKAP1
Parasite infection, and Storage vacuole: WIPF1, MYO1F, ARHGEF7, WAS, WIPF2
Protein Spire, and NOSTRIN mediated eNOS trafficking: SPIRE1, W5NYX9_SHEEP, DIAPH3, RHOD, SPIRE2, FMN1, W5QFE0_SHEEP
Mixed, incl. Profilin, and Actin-depolymerising factor homology domain: EVL, DIAPH2, LOC101110824, LOC101106384, W5P3G5_SHEEP, DBN1, LOC101111342, W5P6Q5_SHEEP, CFL2, WDR1, TAGLN2, SSH2, LIMK2, VASP, SSH3, CAP2, LIMK1, DBNL, PFN1, W5Q4Q9_SHEEP, ENAH, DSTN, PFN4, ZYX, CFL1, ACTG1, CAP1, LPP
Mixed, incl. Actin filament fragmentation, and CAP, conserved site, C-terminal: DBN1, CFL2, WDR1, TAGLN2, SSH2, LIMK2, SSH3, CAP2, LIMK1, DBNL, W5Q4Q9_SHEEP, DSTN, CFL1, CAP1
